Pathway: Nitrotoluene degradation - Corynebacterium minutissimum
KEGG pathway cmin00633
Organism: Corynebacterium minutissimum (Prokaryotes > Bacteria > Actinomycetota > Corynebacterium)
Derived from the reference map by orthology, which does not show that the pathway is active here.
Class: Metabolism > Xenobiotics biodegradation and metabolism

[Reactions]
* Trinitrotoluene => 4-Hydroxylamino-2,6-dinitrotoluene. Trinitrotoluene + 2 NADPH + 2 H+ <=> 4-Hydroxylamino-2,6-dinitrotoluene + 2 NADP+ + H2O (R08014, EC 1.-.-.-). Catalysed by N-ethylmaleimide reductase: nemA (NCTC10288_00987).
* Trinitrotoluene => 4-Hydroxylamino-2,6-dinitrotoluene. Trinitrotoluene + 2 NADH + 2 H+ <=> 4-Hydroxylamino-2,6-dinitrotoluene + 2 NAD+ + H2O (R08017, EC 1.-.-.-). Catalysed by N-ethylmaleimide reductase: nemA.
* Trinitrotoluene => 2-Hydroxylamino-4,6-dinitrotoluene. Trinitrotoluene + 2 NADH + 2 H+ <=> 2-Hydroxylamino-4,6-dinitrotoluene + 2 NAD+ + H2O (R08042, EC 1.-.-.-). Catalysed by N-ethylmaleimide reductase: nemA.
